Ectoine biosynthesis in Salinihabitans flavidus

Class: Amine and polyamine biosynthesis. Proteins placed by automatic annotation (unreviewed entries).

Sub-pathway: L-ectoine from L-aspartate 4-semialdehyde
Step 1 of 3: diaminobutyrate--2-oxoglutarate transaminase (EC 2.6.1.76). Genes: SAMN04490248_10292 (A0A1H8MI70), SAMN04490248_11617 (A0A1H8TMJ3)
  L-2,4-diaminobutanoate + 2-oxoglutarate = L-aspartate 4-semialdehyde + L-glutamate [RHEA:11160]
Step 2 of 3: diaminobutyrate acetyltransferase (EC 2.3.1.178). Genes: ectA (SAMN04490248_10293, A0A1H8MIE0), ectA (SAMN04490248_11618, A0A1H8TM07)
  L-2,4-diaminobutanoate + acetyl-CoA = (2S)-4-acetamido-2-aminobutanoate + CoA + H(+) [RHEA:16901]
Step 3 of 3: ectoine synthase (EC 4.2.1.108). Genes: ectC (SAMN04490248_11616, A0A1H8TMW3), ectC (SAMN04490248_1555, A0A1H8WCD0)
  (2S)-4-acetamido-2-aminobutanoate = L-ectoine + H2O [RHEA:17281]
